Organism: Pontibacter fetidus. Proteins placed by automatic annotation (unreviewed entries).

Sub-pathway: 7,8-diaminononanoate from 8-amino-7-oxononanoate (SAM route)
Step 1 of 1: adenosylmethionine--8-amino-7-oxononanoate transaminase (EC 2.6.1.62). Genes: bioA (GWO68_10260, A0A6B2H1Q8)
  (8S)-8-amino-7-oxononanoate + S-adenosyl-L-methionine = S-adenosyl-4-methylsulfanyl-2-oxobutanoate + (7R,8S)-7,8-diammoniononanoate [RHEA:16861]

Sub-pathway: biotin from 7,8-diaminononanoate
Step 1 of 2: dethiobiotin synthase (EC 6.3.3.3). Genes: bioD (GWO68_10265, A0A6B2H9S0)
  (7R,8S)-7,8-diammoniononanoate + CO2 + ATP = (4R,5S)-dethiobiotin + ADP + phosphate + 3 H(+) [RHEA:15805]
  (7R,8S)-8-amino-7-(carboxyamino)nonanoate + ATP = (4R,5S)-dethiobiotin + ADP + phosphate + H(+) [RHEA:63684]
Step 2 of 2: biotin synthase (EC 2.8.1.6). Genes: bioB (GWO68_10275, A0A6B2HA73)
  (4R,5S)-dethiobiotin + (sulfur carrier)-SH + 2 reduced [2Fe-2S]-[ferredoxin] + 2 S-adenosyl-L-methionine = (sulfur carrier)-H + biotin + 2 5'-deoxyadenosine + 2 L-methionine + 2 oxidized [2Fe-2S]-[ferredoxin] [RHEA:22060]

Pathway: biotin biosynthesis (cofactor biosynthesis) in Pontibacter fetidus.
